A KEGG organism pathway
Organism: Subdoligranulum variabile (Prokaryotes > Bacteria > Clostridia > Subdoligranulum)
The steps and any description are KEGG's general ones. This genome's genes are matched to them by orthology.

[Reaction sequence 1]
1. Pyruvate => (S)-2-Acetolactate. (S)-2-Acetolactate + CO2 <=> 2 Pyruvate (R00226, EC 2.2.1.6). Catalysed by acetolactate synthase I/II/III large subunit: ilvB (NQ490_10385); acetolactate synthase I/III small subunit: ilvN (NQ490_10390).
2. (S)-2-Acetolactate <=> 3-Hydroxy-3-methyl-2-oxobutanoic acid (R05071, EC 1.1.1.86). Catalysed by ketol-acid reductoisomerase: ilvC (NQ490_10395).
3. 3-Hydroxy-3-methyl-2-oxobutanoic acid <=> (R)-2,3-Dihydroxy-3-methylbutanoate. (R)-2,3-Dihydroxy-3-methylbutanoate + NADP+ <=> 3-Hydroxy-3-methyl-2-oxobutanoic acid + NADPH + H+ (R04440, EC 1.1.1.86). Catalysed by ketol-acid reductoisomerase: ilvC.
* Alternative to steps 2-3: (S)-2-Acetolactate => (R)-2,3-Dihydroxy-3-methylbutanoate. (R)-2,3-Dihydroxy-3-methylbutanoate + NADP+ <=> (S)-2-Acetolactate + NADPH + H+ (R04439, EC 1.1.1.86). Catalysed by ketol-acid reductoisomerase: ilvC.
4. (R)-2,3-Dihydroxy-3-methylbutanoate => 3-Methyl-2-oxobutanoic acid. (R)-2,3-Dihydroxy-3-methylbutanoate <=> 3-Methyl-2-oxobutanoic acid + H2O (R04441, EC 4.2.1.9). Catalysed by dihydroxy-acid dehydratase: NQ490_09035, ilvD (NQ490_10400).
5. 3-Methyl-2-oxobutanoic acid => L-Valine. L-Valine + 2-Oxoglutarate <=> 3-Methyl-2-oxobutanoic acid + L-Glutamate (R01214, EC 2.6.1.42). Catalysed by branched-chain amino acid aminotransferase: NQ490_04410.
6. New starting compound: 2-Oxobutanoate => (S)-2-Aceto-2-hydroxybutanoate. Pyruvate + 2-Oxobutanoate <=> (S)-2-Aceto-2-hydroxybutanoate + CO2 (R08648, EC 2.2.1.6). Catalysed by acetolactate synthase I/II/III large subunit: ilvB; acetolactate synthase I/III small subunit: ilvN.
7. (S)-2-Aceto-2-hydroxybutanoate <=> (R)-3-Hydroxy-3-methyl-2-oxopentanoate (R05069, EC 1.1.1.86). Catalysed by ketol-acid reductoisomerase: ilvC.
8. (R)-3-Hydroxy-3-methyl-2-oxopentanoate <=> (R)-2,3-Dihydroxy-3-methylpentanoate. (R)-2,3-Dihydroxy-3-methylpentanoate + NADP+ <=> (R)-3-Hydroxy-3-methyl-2-oxopentanoate + NADPH + H+ (R05068, EC 1.1.1.86). Catalysed by ketol-acid reductoisomerase: ilvC.
9. (R)-2,3-Dihydroxy-3-methylpentanoate => (S)-3-Methyl-2-oxopentanoic acid. (R)-2,3-Dihydroxy-3-methylpentanoate <=> (S)-3-Methyl-2-oxopentanoic acid + H2O (R05070, EC 4.2.1.9). Catalysed by dihydroxy-acid dehydratase: NQ490_09035, ilvD.
10. (S)-3-Methyl-2-oxopentanoic acid => L-Isoleucine. L-Isoleucine + 2-Oxoglutarate <=> (S)-3-Methyl-2-oxopentanoic acid + L-Glutamate (R02199, EC 2.6.1.42). Catalysed by branched-chain amino acid aminotransferase: NQ490_04410.

[Reaction sequence 2]
1. 3-Methyl-2-oxobutanoic acid + Acetyl-CoA => alpha-Isopropylmalate. alpha-Isopropylmalate + CoA <=> Acetyl-CoA + 3-Methyl-2-oxobutanoic acid + H2O (R01213, EC 2.3.3.13). Catalysed by 2-isopropylmalate synthase: NQ490_01425.
2. alpha-Isopropylmalate <=> (2R,3S)-3-Isopropylmalate. alpha-Isopropylmalate <=> 2-Isopropylmaleate + H2O (R03968, EC 4.2.1.33). Catalysed by 3-isopropylmalate/(R)-2-methylmalate dehydratase large subunit: leuC (NQ490_01420); 3-isopropylmalate/(R)-2-methylmalate dehydratase small subunit: leuD (NQ490_01415). Then: (2R,3S)-3-Isopropylmalate <=> 2-Isopropylmaleate + H2O (R04001, EC 4.2.1.33). Catalysed by 3-isopropylmalate/(R)-2-methylmalate dehydratase large subunit: leuC; 3-isopropylmalate/(R)-2-methylmalate dehydratase small subunit: leuD.
3. (2R,3S)-3-Isopropylmalate => 4-Methyl-2-oxopentanoate. (2R,3S)-3-Isopropylmalate + NAD+ <=> (2S)-2-Isopropyl-3-oxosuccinate + NADH + H+ (R04426, EC 1.1.1.85). Catalysed by 3-isopropylmalate dehydrogenase: leuB (NQ490_01410). Then: 4-Methyl-2-oxopentanoate + CO2 <=> (2S)-2-Isopropyl-3-oxosuccinate (R01652). Non-enzymatic.

[Reaction sequence 3 (genes listed for only part of it)]
1. Pyruvate => (R)-2-Methylmalate. Reaction R07399. No gene is listed for this step.
2. (R)-2-Methylmalate => 2-Methylmaleate. (R)-2-Methylmalate <=> 2-Methylmaleate + H2O (R03896, EC 4.2.1.35). Catalysed by 3-isopropylmalate/(R)-2-methylmalate dehydratase large subunit: leuC; 3-isopropylmalate/(R)-2-methylmalate dehydratase small subunit: leuD.
3. 2-Methylmaleate => D-erythro-3-Methylmalate. 2-Methylmaleate + H2O <=> D-erythro-3-Methylmalate (R03898, EC 4.2.1.35). Catalysed by 3-isopropylmalate/(R)-2-methylmalate dehydratase large subunit: leuC; 3-isopropylmalate/(R)-2-methylmalate dehydratase small subunit: leuD.
4. D-erythro-3-Methylmalate => 2-Oxobutanoate. 2-Oxobutanoate + CO2 + NADH + H+ <=> D-erythro-3-Methylmalate + NAD+ (R00994, EC 1.1.1.85). Catalysed by 3-isopropylmalate dehydrogenase: leuB.

[Further reactions]
* L-Threonine => 2-Oxobutanoate. L-Threonine <=> 2-Oxobutanoate + Ammonia (R00996, EC 4.3.1.19). Catalysed by threonine dehydratase: ilvA (NQ490_10375).
* L-Leucine <=> 4-Methyl-2-oxopentanoate. L-Leucine + 2-Oxoglutarate <=> 4-Methyl-2-oxopentanoate + L-Glutamate (R01090, EC 2.6.1.42). Catalysed by branched-chain amino acid aminotransferase: NQ490_04410.

[Compounds on the reference map, across all species]
Pyruvate; Acetyl-CoA; 2-Oxobutanoate; L-Leucine; 3-Methyl-2-oxobutanoic acid; L-Valine; L-Threonine; 4-Methyl-2-oxopentanoate; L-Isoleucine; (S)-3-Methyl-2-oxopentanoic acid; 2-Methylmaleate; alpha-Isopropylmalate; (R)-2-Methylmalate; 2-Isopropylmaleate; 3-Hydroxy-3-methyl-2-oxobutanoic acid; (2S)-2-Isopropyl-3-oxosuccinate; (R)-2,3-Dihydroxy-3-methylbutanoate; (2R,3S)-3-Isopropylmalate; (S)-2-Aceto-2-hydroxybutanoate; (R)-2,3-Dihydroxy-3-methylpentanoate; (S)-2-Acetolactate; D-erythro-3-Methylmalate; (R)-3-Hydroxy-3-methyl-2-oxopentanoate

The pathway described above: Valine, leucine and isoleucine biosynthesis - Subdoligranulum variabile
KEGG pathway svj00290
Class: Metabolism > Amino acid metabolism

[Modules complete in this genome]
* Valine/isoleucine biosynthesis, pyruvate => valine / 2-oxobutanoate => isoleucine (M00019)
* Isoleucine biosynthesis, threonine => 2-oxobutanoate => isoleucine (M00570)
* Leucine biosynthesis, 2-oxoisovalerate => 2-oxoisocaproate (M00432)

[Related pathways]
* Glycine, serine and threonine metabolism; Valine, leucine and isoleucine degradation; Pyruvate metabolism
